Organism: Homo sapiens

Predicted complexes listed under this subunit:
[this subunit], FXR2, KIAA1217 [CFinder, Compleat]

Subunit: NCK2